Lysine biosynthesis - Desulfitobacterium hafniense DCB-2
KEGG pathway dhd00300
Organism: Desulfitobacterium hafniense DCB-2 (Prokaryotes > Bacteria > Clostridia > Desulfitobacterium)
Projected from a reference pathway through KEGG orthologs, so not all of it need apply to this organism.
Class: Metabolism > Amino acid metabolism

## Lysine biosynthesis, DAP aminotransferase pathway, aspartate => lysine (module M00527, complete in this genome)
(1) L-Aspartate => 4-Phospho-L-aspartate. ATP + L-Aspartate <=> ADP + 4-Phospho-L-aspartate (R00480, EC 2.7.2.4). Catalysed by aspartate kinase: Dhaf_3243, Dhaf_3659.
(2) 4-Phospho-L-aspartate => L-Aspartate 4-semialdehyde. L-Aspartate 4-semialdehyde + Orthophosphate + NADP+ <=> 4-Phospho-L-aspartate + NADPH + H+ (R02291, EC 1.2.1.11). Catalysed by aspartate-semialdehyde dehydrogenase: Dhaf_3660.
(3) L-Aspartate 4-semialdehyde => (2S,4S)-4-Hydroxy-2,3,4,5-tetrahydrodipicolinate. L-Aspartate 4-semialdehyde + Pyruvate <=> (2S,4S)-4-Hydroxy-2,3,4,5-tetrahydrodipicolinate + H2O (R10147, EC 4.3.3.7). Catalysed by 4-hydroxy-tetrahydrodipicolinate synthase: Dhaf_3658.
(4) (2S,4S)-4-Hydroxy-2,3,4,5-tetrahydrodipicolinate => 2,3,4,5-Tetrahydrodipicolinate. 2,3,4,5-Tetrahydrodipicolinate + NAD+ + H2O <=> (2S,4S)-4-Hydroxy-2,3,4,5-tetrahydrodipicolinate + NADH + H+ (R04198, EC 1.17.1.8). Catalysed by 4-hydroxy-tetrahydrodipicolinate reductase: Dhaf_3663. Alternatively: 2,3,4,5-Tetrahydrodipicolinate + NADP+ + H2O <=> (2S,4S)-4-Hydroxy-2,3,4,5-tetrahydrodipicolinate + NADPH + H+ (R04199, EC 1.17.1.8). Catalysed by 4-hydroxy-tetrahydrodipicolinate reductase: Dhaf_3663.
(5) 2,3,4,5-Tetrahydrodipicolinate <=> LL-2,6-Diaminoheptanedioate. LL-2,6-Diaminoheptanedioate + 2-Oxoglutarate <=> 2,3,4,5-Tetrahydrodipicolinate + L-Glutamate + H2O (R07613, EC 2.6.1.83). Catalysed by LL-diaminopimelate aminotransferase: Dhaf_3098, Dhaf_4564.
(6) LL-2,6-Diaminoheptanedioate <=> meso-2,6-Diaminoheptanedioate (R02735, EC 5.1.1.7). Catalysed by diaminopimelate epimerase: Dhaf_3907.
(7) meso-2,6-Diaminoheptanedioate => L-Lysine. meso-2,6-Diaminoheptanedioate <=> L-Lysine + CO2 (R00451, EC 4.1.1.20). Catalysed by diaminopimelate decarboxylase: Dhaf_4876.

## Lysine biosynthesis, succinyl-DAP pathway, aspartate => lysine (module M00016, partly present)
(1) L-Aspartate => 4-Phospho-L-aspartate. Reaction R00480 (Dhaf_3243, Dhaf_3659), as in step 1 of module M00527.
(2) 4-Phospho-L-aspartate => L-Aspartate 4-semialdehyde. Reaction R02291 (Dhaf_3660), as in step 2 of module M00527.
(3) L-Aspartate 4-semialdehyde => (2S,4S)-4-Hydroxy-2,3,4,5-tetrahydrodipicolinate. Reaction R10147 (Dhaf_3658), as in step 3 of module M00527.
(4) (2S,4S)-4-Hydroxy-2,3,4,5-tetrahydrodipicolinate => 2,3,4,5-Tetrahydrodipicolinate. Reaction R04198 (Dhaf_3663), as in step 4 of module M00527. Alternatively: Reaction R04199 (Dhaf_3663), as in step 4 of module M00527.
(5) 2,3,4,5-Tetrahydrodipicolinate => N-Succinyl-2-L-amino-6-oxoheptanedioate. Reaction R04365. No gene is listed for this step.
(6) N-Succinyl-2-L-amino-6-oxoheptanedioate <=> N-Succinyl-LL-2,6-diaminoheptanedioate. N-Succinyl-LL-2,6-diaminoheptanedioate + 2-Oxoglutarate <=> N-Succinyl-2-L-amino-6-oxoheptanedioate + L-Glutamate (R04475, EC 2.6.1.17). Catalysed by acetylornithine/N-succinyldiaminopimelate aminotransferase: Dhaf_0772.
(7) N-Succinyl-LL-2,6-diaminoheptanedioate => LL-2,6-Diaminoheptanedioate. N-Succinyl-LL-2,6-diaminoheptanedioate + H2O <=> Succinate + LL-2,6-Diaminoheptanedioate (R02734, EC 3.5.1.18). Catalysed by succinyl-diaminopimelate desuccinylase: Dhaf_2770.
(8) LL-2,6-Diaminoheptanedioate <=> meso-2,6-Diaminoheptanedioate. Reaction R02735 (Dhaf_3907), as in step 6 of module M00527.
(9) meso-2,6-Diaminoheptanedioate => L-Lysine. Reaction R00451 (Dhaf_4876), as in step 7 of module M00527.

## Further reactions
  2-Oxoadipate <=> L-2-Aminoadipate. L-2-Aminoadipate + 2-Oxoglutarate <=> 2-Oxoadipate + L-Glutamate (R01939, EC 2.6.1.39). Catalysed by 2-aminoadipate transaminase: Dhaf_3288.
  L-2-Amino-6-oxoheptanedioate <=> meso-2,6-Diaminoheptanedioate. meso-2,6-Diaminoheptanedioate + NADP+ + H2O <=> L-2-Amino-6-oxoheptanedioate + Ammonia + NADPH + H+ (R02755, EC 1.4.1.16). Catalysed by diaminopimelate dehydrogenase: Dhaf_0187.
  L-Lysine <=> (2R,3R)-3-Methylornithine (R10010, EC 5.4.99.58). Catalysed by methylornithine synthase: Dhaf_4857.
  (2R,3R)-3-Methylornithine + L-Lysine => (2R,3R)-3-Methylornithinyl-N6-lysine. L-Lysine + (2R,3R)-3-Methylornithine + ATP <=> (2R,3R)-3-Methylornithinyl-N6-lysine + Products of ATP breakdown (R10011, EC 6.3.2.59). Catalysed by 3-methylornithine--L-lysine ligase: Dhaf_4856.
  (2R,3R)-3-Methylornithinyl-N6-lysine => (2R,3R)-3-Methylglutamyl-5-semialdehyde-N6-lysine. (2R,3R)-3-Methylornithinyl-N6-lysine + NAD+ + H2O <=> (2R,3R)-3-Methylglutamyl-5-semialdehyde-N6-lysine + Ammonia + NADH + H+ (R10012, EC 1.4.1.-). Catalysed by 3-methylornithyl-N6-L-lysine dehydrogenase: Dhaf_4855.
  meso-2,6-Diaminoheptanedioate => UDP-N-acetylmuramoyl-L-alanyl-gamma-D-glutamyl-meso-2,6-diaminopimelate. ATP + UDP-N-acetylmuramoyl-L-alanyl-D-glutamate + meso-2,6-Diaminoheptanedioate <=> ADP + Orthophosphate + UDP-N-acetylmuramoyl-L-alanyl-gamma-D-glutamyl-meso-2,6-diaminopimelate (R02788, EC 6.3.2.13). Catalysed by UDP-N-acetylmuramoyl-L-alanyl-D-glutamate--2,6-diaminopimelate ligase: Dhaf_4068.
  UDP-N-acetylmuramoyl-L-alanyl-gamma-D-glutamyl-meso-2,6-diaminopimelate => UDP-N-acetylmuramoyl-L-alanyl-D-glutamyl-6-carboxy-L-lysyl-D-alanyl-D-alanine. ATP + UDP-N-acetylmuramoyl-L-alanyl-gamma-D-glutamyl-meso-2,6-diaminopimelate + D-Alanyl-D-alanine <=> ADP + Orthophosphate + UDP-N-acetylmuramoyl-L-alanyl-D-glutamyl-6-carboxy-L-lysyl-D-alanyl-D-alanine (R04617, EC 6.3.2.10). Catalysed by UDP-N-acetylmuramoyl-tripeptide--D-alanyl-D-alanine ligase: Dhaf_1662, Dhaf_4067.
  L-Homoserine <=> L-Aspartate 4-semialdehyde. L-Homoserine + NAD+ <=> L-Aspartate 4-semialdehyde + NADH + H+ (R01773, EC 1.1.1.3). Catalysed by homoserine dehydrogenase: Dhaf_1386, Dhaf_2479.
  L-Homoserine <=> L-Aspartate 4-semialdehyde. L-Homoserine + NADP+ <=> L-Aspartate 4-semialdehyde + NADPH + H+ (R01775, EC 1.1.1.3). Catalysed by homoserine dehydrogenase: Dhaf_1386, Dhaf_2479.

## Compounds on the reference map, across all species
Acetyl-CoA; 2-Oxoglutarate; L-Lysine; L-Aspartate; L-Homoserine; 2-Oxoadipate; L-Aspartate 4-semialdehyde; N6-(L-1,3-Dicarboxypropyl)-L-lysine; LL-2,6-Diaminoheptanedioate; meso-2,6-Diaminoheptanedioate; L-2-Aminoadipate; (R)-2-Hydroxybutane-1,2,4-tricarboxylate; 4-Phospho-L-aspartate; L-2-Amino-6-oxoheptanedioate; 2,3,4,5-Tetrahydrodipicolinate; (Z)-But-1-ene-1,2,4-tricarboxylate; L-2-Aminoadipate 6-semialdehyde; N6-Acetyl-LL-2,6-diaminoheptanedioate; N-Succinyl-LL-2,6-diaminoheptanedioate; N-Succinyl-2-L-amino-6-oxoheptanedioate; UDP-N-acetylmuramoyl-L-alanyl-gamma-D-glutamyl-meso-2,6-diaminopimelate; UDP-N-acetylmuramoyl-L-alanyl-D-glutamyl-6-carboxy-L-lysyl-D-alanyl-D-alanine; alpha-Aminoadipoyl-S-acyl enzyme; N-Acetyl-L-2-amino-6-oxopimelate; L-2-Aminoadipate adenylate; Homoisocitrate; L-Pyrrolysine; LysW-gamma-L-alpha-aminoadipate; LysW-gamma-L-alpha-aminoadipyl 6-phosphate; LysW-gamma-L-alpha-aminoadipate 6-semialdehyde; LysW-gamma-L-lysine; (2S,4S)-4-Hydroxy-2,3,4,5-tetrahydrodipicolinate; (2R,3R)-3-Methylornithine; (2R,3R)-3-Methylornithinyl-N6-lysine; (2R,3R)-3-Methylglutamyl-5-semialdehyde-N6-lysine

## Modules complete in this genome
  Lysine biosynthesis, DAP dehydrogenase pathway, aspartate => lysine (M00526)
  Lysine biosynthesis, DAP aminotransferase pathway, aspartate => lysine (M00527)

## Related pathways
  Glycolysis / Gluconeogenesis; Citrate cycle (TCA cycle); Alanine, aspartate and glutamate metabolism; Glycine, serine and threonine metabolism; Lysine degradation; Peptidoglycan biosynthesis; Pyruvate metabolism
